Thiamine diphosphate biosynthesis in Aspergillus wentii DTO 134E9

Class: Cofactor biosynthesis. Proteins placed by automatic annotation (unreviewed entries).

Sub-pathway: thiamine diphosphate from thiamine
Step 1 of 1: thiamine diphosphokinase (EC 2.7.6.2). Genes: ASPWEDRAFT_167804 (A0A1L9S3R0)
  thiamine + ATP = thiamine diphosphate + AMP + H(+) [RHEA:11576]

Sub-pathway: thiamine phosphate from 4-amino-2-methyl-5-diphosphomethylpyrimidine and 4-methyl-5-(2-phosphoethyl)-thiazole
Step 1 of 1: thiamine phosphate synthase (EC 2.5.1.3); hydroxyethylthiazole kinase (EC 2.7.1.50). Genes: ASPWEDRAFT_44999 (A0A1L9R802)
  2-(2-carboxy-4-methylthiazol-5-yl)ethyl phosphate + 4-amino-2-methyl-5-(diphosphooxymethyl)pyrimidine + 2 H(+) = thiamine phosphate + CO2 + diphosphate [RHEA:47848]
  2-[(2R,5Z)-2-carboxy-4-methylthiazol-5(2H)-ylidene]ethyl phosphate + 4-amino-2-methyl-5-(diphosphooxymethyl)pyrimidine + 2 H(+) = thiamine phosphate + CO2 + diphosphate [RHEA:47844]
  4-methyl-5-(2-phosphooxyethyl)-thiazole + 4-amino-2-methyl-5-(diphosphooxymethyl)pyrimidine + H(+) = thiamine phosphate + diphosphate [RHEA:22328]
  5-(2-hydroxyethyl)-4-methylthiazole + ATP = 4-methyl-5-(2-phosphooxyethyl)-thiazole + ADP + H(+) [RHEA:24212]

Not placed at a step:
Member. Genes: ASPWEDRAFT_42854 (A0A1L9RD27)
  N(6)-(pyridoxal phosphate)-L-lysyl-[4-amino-5-hydroxymethyl-2-methylpyrimidine phosphate synthase] + L-histidyl-[4-amino-5-hydroxymethyl-2-methylpyrimidine phosphate synthase] + 2 Fe(3+) + 4 H2O = L-lysyl-[4-amino-5-hydroxymethyl-2-methylpyrimidine phosphate synthase] + (2S)-2-amino-5-hydroxy-4-oxopentanoyl-[4-amino-5-hydroxymethyl-2-methylpyrimidine phosphate synthase] + 4-amino-2-methyl-5-(phosphooxymethyl)pyrimidine + 3-oxopropanoate + 2 Fe(2+) + 2 H(+) [RHEA:65756]
